Organism: Manihot esculenta
Source: MapMan bin assignment (MapMan store resource 540)

Component TUG1 (2):
LOC110614777, LOC110615530

Component GCP2 (1):
LOC110629880

Component GCP3 (1):
- LOC110622859 (gamma-tubulin complex component 3)

Component GCP4 (1):
- LOC110615947 (gamma-tubulin complex component 4 homolog)

Component GCP5 (1):
LOC110608779

Component GCP6 (1):
LOC110613453

Regulatory component GCP-WD/NEDD1 (2):
- LOC110619361 (protein NEDD1)
- LOC110624485 (protein NEDD1)

MapMan bin: Cytoskeleton organisation > microtubular network > microtubule Tubulin heterodimer formation > gamma-Tubulin Ring Complex (gamma-TuRC)
Identifier: 20.1.2.1
Parent bin: Cytoskeleton organisation > microtubular network > microtubule Tubulin heterodimer formation
Child terms with annotated genes: Cytoskeleton organisation > microtubular network > microtubule Tubulin heterodimer formation > gamma-Tubulin Ring Complex (gamma-TuRC) > gamma tubulin component TUG1 (2); Cytoskeleton organisation > microtubular network > microtubule Tubulin heterodimer formation > gamma-Tubulin Ring Complex (gamma-TuRC) > component GCP2 (1); Cytoskeleton organisation > microtubular network > microtubule Tubulin heterodimer formation > gamma-Tubulin Ring Complex (gamma-TuRC) > component GCP3 (1); Cytoskeleton organisation > microtubular network > microtubule Tubulin heterodimer formation > gamma-Tubulin Ring Complex (gamma-TuRC) > component GCP4 (1); Cytoskeleton organisation > microtubular network > microtubule Tubulin heterodimer formation > gamma-Tubulin Ring Complex (gamma-TuRC) > component GCP5 (1); Cytoskeleton organisation > microtubular network > microtubule Tubulin heterodimer formation > gamma-Tubulin Ring Complex (gamma-TuRC) > component GCP6 (1); Cytoskeleton organisation > microtubular network > microtubule Tubulin heterodimer formation > gamma-Tubulin Ring Complex (gamma-TuRC) > regulatory component GCP-WD/NEDD1 (2)
